L-cysteine biosynthesis in Marinicauda algicola

Class: Amino-acid biosynthesis. Proteins placed by automatic annotation (unreviewed entries).

Sub-pathway: L-cysteine from L-serine
Step 1 of 2: serine O-acetyltransferase (EC 2.3.1.30). Genes: cysE (E5163_10045, A0A4S2GY65)
  L-serine + acetyl-CoA = O-acetyl-L-serine + CoA [RHEA:24560]
Step 2 of 2: cysteine synthase (EC 2.5.1.47). Genes: cysK (E5163_12570, A0A4S2GXU5)
  O-acetyl-L-serine + hydrogen sulfide = L-cysteine + acetate [RHEA:14829]
